GMP biosynthesis in Polaribacter butkevichii

Class: Purine metabolism. Proteins placed by automatic annotation (unreviewed entries).

Sub-pathway: GMP from XMP (L-Gln route)
Step 1 of 1: GMP synthase (glutamine-hydrolyzing) (EC 6.3.5.2). Genes: guaA (BTO14_02020, A0A2P6CB20)
  XMP + L-glutamine + ATP + H2O = GMP + L-glutamate + AMP + diphosphate + 2 H(+) [RHEA:11680]
